Organism: Utricularia gibba
Source: MapMan bin assignment (PLAZA 5.0)

Genes assigned to this bin (1):
- unitig_26.g9443

MapMan bin: Secondary metabolism > phenolics > p-coumaroyl-CoA biosynthesis > phenylalanine ammonia lyase activity > substrate adaptor of regulatory SCF ubiquitin ligase (SAGL1)
Identifier: 9.2.1.1.3
Parent bin: Secondary metabolism > phenolics > p-coumaroyl-CoA biosynthesis > phenylalanine ammonia lyase activity
